Valine, leucine and isoleucine degradation - Corynebacterium pelargi
KEGG pathway cpeg00280
Organism: Corynebacterium pelargi (Prokaryotes > Bacteria > Actinomycetota > Corynebacterium)
Genes are placed on KEGG's reference pathway by orthology. The organism may not use every step.
Class: Metabolism > Amino acid metabolism

Propanoyl-CoA metabolism, propanoyl-CoA => succinyl-CoA (module M00741, complete in this genome):
1) Propanoyl-CoA => (S)-Methylmalonyl-CoA. ATP + Propanoyl-CoA + HCO3- <=> ADP + Orthophosphate + (S)-Methylmalonyl-CoA (R01859, EC 6.4.1.3). Catalysed by acetyl-CoA/propionyl-CoA/long-chain acyl-CoA carboxylase, biotin carboxylase, biotin carboxyl carrier protein: accC2 (CPELA_08545); propionyl-CoA/long-chain acyl-CoA carboxylase carboxyl transferase subunit: accD3 (CPELA_08480), accD4 (CPELA_08495); acyl-CoA carboxylase epsilon subunit: CPELA_08500.
2) (S)-Methylmalonyl-CoA <=> (R)-Methylmalonyl-CoA. (R)-Methylmalonyl-CoA <=> (S)-Methylmalonyl-CoA (R02765, EC 5.1.99.1). Catalysed by methylmalonyl-CoA/ethylmalonyl-CoA epimerase: CPELA_06535.
3) (R)-Methylmalonyl-CoA <=> Succinyl-CoA (R00833, EC 5.4.99.2). Catalysed by methylmalonyl-CoA mutase: mutA (CPELA_05460), mutB (CPELA_05465).

Further reactions:
* L-Leucine <=> 4-Methyl-2-oxopentanoate. L-Leucine + 2-Oxoglutarate <=> 4-Methyl-2-oxopentanoate + L-Glutamate (R01090, EC 2.6.1.42). Catalysed by branched-chain amino acid aminotransferase: ilvE (CPELA_03605).
* Enzyme N6-(dihydrolipoyl)lysine => Enzyme N6-(lipoyl)lysine. Enzyme N6-(dihydrolipoyl)lysine + NAD+ <=> Enzyme N6-(lipoyl)lysine + NADH + H+ (R07618, EC 1.8.1.4). Catalysed by dihydrolipoyl dehydrogenase: lpd (CPELA_10060).
* Acetyl-CoA <=> Acetoacetyl-CoA. 2 Acetyl-CoA <=> CoA + Acetoacetyl-CoA (R00238, EC 2.3.1.9). Catalysed by acetyl-CoA C-acetyltransferase: pcaF (CPELA_03390).
* (S)-3-Hydroxyisobutyrate <=> (S)-Methylmalonate semialdehyde. (S)-3-Hydroxyisobutyrate + NAD+ <=> (S)-Methylmalonate semialdehyde + NADH + H+ (R05066, EC 1.1.1.31). Catalysed by 3-hydroxyisobutyrate dehydrogenase: garR (CPELA_09670).
* Acetoacetate <=> Acetoacetyl-CoA. Succinyl-CoA + Acetoacetate <=> Succinate + Acetoacetyl-CoA (R00410, EC 2.8.3.5). Catalysed by 3-oxoacid CoA-transferase subunit A: scoA (CPELA_03400); 3-oxoacid CoA-transferase subunit B: scoB (CPELA_03405).
* L-Valine <=> 3-Methyl-2-oxobutanoic acid. L-Valine + 2-Oxoglutarate <=> 3-Methyl-2-oxobutanoic acid + L-Glutamate (R01214, EC 2.6.1.42). Catalysed by branched-chain amino acid aminotransferase: ilvE.
* L-Isoleucine <=> (S)-3-Methyl-2-oxopentanoic acid. L-Isoleucine + 2-Oxoglutarate <=> (S)-3-Methyl-2-oxopentanoic acid + L-Glutamate (R02199, EC 2.6.1.42). Catalysed by branched-chain amino acid aminotransferase: ilvE.
* L-3-Aminoisobutanoate <=> (S)-Methylmalonate semialdehyde. L-3-Aminoisobutanoate + 2-Oxoglutarate <=> (S)-Methylmalonate semialdehyde + L-Glutamate (R04188, EC 2.6.1.22). Catalysed by 4-aminobutyrate aminotransferase / (S)-3-amino-2-methylpropionate transaminase / 5-aminovalerate transaminase: puuE (CPELA_02985).

Modules complete in this genome:
* Propanoyl-CoA metabolism, propanoyl-CoA => succinyl-CoA (M00741)
